EMBL GEMs Massilia yuzhufengensis CGMCC 1 12041: Aromatic Compounds Degradation, B Ketoadipate pathway
Organism: Massilia yuzhufengensis CGMCC 1 12041
15 reactions and 17 genes.
The model file names no subsystems; reactions are grouped by the subsystem or pathway that their identifiers have in BiGG, VMH, KEGG or MetaCyc, so a group may be only a fragment of its pathway.

reaction | equation | compartment | EC | gene rule | PMID
4HBHYOX: 4 hydroxybenzoate NADPHoxygen oxidoreductase  3 hydroxylating | 4-Hydroxybenzoate + H+ + NADPH + O2 → H2O + NADP+ + 3,4-Dihydroxybenzoate | cytosol | 1.14.13.33 | WP_091874828.1 | -
PCADYOX: Protocatechuate 3 4 dioxygenase | O2 + 3,4-Dihydroxybenzoate → 2 H+ + Cis,cis-Butadiene-1,2,4-tricarboxylate | cytosol | 1.13.11.3 | - | -
MUCCY_kt: MUCCY kt | H+ + Cis,cis-Butadiene-1,2,4-tricarboxylate → 4-Carboxymuconolactone | cytosol | 5.5.1.2 | WP_091874831.1 | -
4CMLCL_kt: 4CMLCL kt | H+ + 4-Carboxymuconolactone → CO2 + 5-Oxo-4,5-dihydrofuran-2-acetate | cytosol | 4.1.1.44 | WP_091874830.1 | -
MUCLI: Mucolactone isomerase | Mucolactone ⇌ 5-Oxo-4,5-dihydrofuran-2-acetate | cytosol | 5.3.3.4 | WP_091870848.1 | -
OXOAEL: 3-oxoadipate enol-lactone hydrolase | H2O + 5-Oxo-4,5-dihydrofuran-2-acetate → H+ + 3-Oxoadipate | cytosol | 3.1.1.24 | WP_091870831.1 or WP_091875645.1 | -
3OADPCOAT: 3-oxoadipate CoA-transferase | Succinyl-CoA + 3-Oxoadipate → 3-Oxoadipyl-CoA + Succinate | cytosol | 2.8.3.6 | WP_091874853.1 and WP_091874854.1 | -
BZ12DOX: Benzoate 1,2-dioxygenase | H+ + NADH + O2 + Benzoate → NAD+ + Cis-1,2-Dihydroxycyclohexa-3,5-diene-1-carboxylate | cytosol | 1.14.12.10 | (WP_091870837.1 and WP_091870840.1) or (WP_091870837.1 and WP_091870840.1 and WP_091870842.1) | -
BZDIOLDH: 1,2-dihydrodihydroxybenzoate dehydrogenase | NAD+ + Cis-1,2-Dihydroxycyclohexa-3,5-diene-1-carboxylate → CO2 + NADH + Catechol | cytosol | 1.3.1.25 | WP_091870834.1 | -
CATDOX: Catechol 1,2-dioxygenase; | O2 + Catechol → 2 H+ + Cis,cis-Muconate | cytosol | 1.13.11.1 | WP_091870845.1 | -
MUCCYCI: Muconate cycloisomerase | H+ + Cis,cis-Muconate ⇌ Mucolactone | cytosol | 5.5.1.1 | WP_091870851.1 | -
FERULCOAS: Feruloyl coenzyme A synthetase  AMP forming | ATP + CoA + Ferulate → AMP + Diphosphate + Feruloyl-CoA | cytosol | 6.2.1.34 | WP_091874841.1 | -
FCOAHA: Enoyl coa hydratasealdolase | H2O + Feruloyl-CoA → Acetyl-CoA + Vanillin | cytosol | 4.1.2.41 | - | -
VNDH: VanillinNAD oxidoreductase | H2O + NAD+ + Vanillin → 2 H+ + NADH + Vanillate | cytosol | 1.2.1.67 | - | -
VNTDM: Vanillateoxygen oxidoreductase  demethylating | H+ + NADH + O2 + Vanillate → Formaldehyde + H2O + NAD+ + 3,4-Dihydroxybenzoate | cytosol | 1.14.13.82 | WP_091875311.1 and WP_091875312.1 | -